# Tyrosine metabolism - Dickeya zeae
KEGG pathway dzc00350
Organism: Dickeya zeae (Prokaryotes > Bacteria > Enterobacteria > Dickeya)
Derived from the reference map by orthology, which does not show that the pathway is active here.
Only part of this genome's gene assignments is listed here.
Class: Metabolism > Amino acid metabolism

Reactions
  L-Tyrosine <=> 3-(4-Hydroxyphenyl)pyruvate. L-Tyrosine + 2-Oxoglutarate <=> 3-(4-Hydroxyphenyl)pyruvate + L-Glutamate (R00734, EC 2.6.1.1, 2.6.1.57, 2.6.1.9). Catalysed by aspartate aminotransferase: W909_11885; histidinol-phosphate aminotransferase: W909_08670, W909_16125; aromatic-amino-acid transaminase: W909_16540.
  Tyramine => 4-Hydroxyphenylacetaldehyde. Tyramine + H2O + Oxygen <=> 4-Hydroxyphenylacetaldehyde + Ammonia + Hydrogen peroxide (R02382, EC 1.4.3.-). Catalysed by tyramine oxidase subunit A: W909_07695; tyramine oxidase subunit B: W909_07705.
  Succinate semialdehyde => Succinate. Succinate semialdehyde + NAD+ + H2O <=> Succinate + NADH + H+ (R00713, EC 1.2.1.16). Catalysed by succinate-semialdehyde dehydrogenase / glutarate-semialdehyde dehydrogenase: gabD (W909_10870).
  Succinate semialdehyde => Succinate. Succinate semialdehyde + NADP+ + H2O <=> Succinate + NADPH + H+ (R00714, EC 1.2.1.16, 1.2.1.79). Catalysed by succinate-semialdehyde dehydrogenase / glutarate-semialdehyde dehydrogenase: gabD.
  Dopamine => 3,4-Dihydroxyphenylacetaldehyde. Dopamine + H2O + Oxygen <=> 3,4-Dihydroxyphenylacetaldehyde + Ammonia + Hydrogen peroxide (R04300, EC 1.4.3.-). Catalysed by tyramine oxidase subunit A: W909_07695; tyramine oxidase subunit B: W909_07705.
  3,4-Dihydroxyphenylethyleneglycol <=> 3,4-Dihydroxymandelaldehyde. 3,4-Dihydroxyphenylethyleneglycol + NAD+ <=> 3,4-Dihydroxymandelaldehyde + NADH + H+ (R04880, EC 1.1.1.1). Catalysed by S-(hydroxymethyl)glutathione dehydrogenase / alcohol dehydrogenase: W909_08295.
